A KEGG organism pathway
Organism: Gordonia amicalis (Prokaryotes > Bacteria > Actinomycetota > Gordonia)
Genes are placed on KEGG's reference pathway by orthology. The organism may not use every step.

Reactions:
  3-Hydroxy-3-(4-methylpent-3-en-1-yl)glutaryl-CoA => 7-Methyl-3-oxo-6-octenoyl-CoA. 3-Hydroxy-3-(4-methylpent-3-en-1-yl)glutaryl-CoA <=> 7-Methyl-3-oxo-6-octenoyl-CoA + Acetate (R08090, EC 4.1.3.4). Catalysed by hydroxymethylglutaryl-CoA lyase: IHQ52_13115.
  7-Methyl-3-oxo-6-octenoyl-CoA => 5-Methylhex-4-enoyl-CoA. 7-Methyl-3-oxo-6-octenoyl-CoA + CoA <=> 5-Methylhex-4-enoyl-CoA + Acetyl-CoA (R08091, EC 2.3.1.16). Catalysed by acetyl-CoA acyltransferase: IHQ52_00310, IHQ52_00365, IHQ52_02515, IHQ52_13960, IHQ52_22890, IHQ52_23025.
  (2E)-5-Methylhexa-2,4-dienoyl-CoA => 3-Hydroxy-5-methylhex-4-enoyl-CoA. (2E)-5-Methylhexa-2,4-dienoyl-CoA + H2O <=> 3-Hydroxy-5-methylhex-4-enoyl-CoA (R08093, EC 4.2.1.17). Catalysed by enoyl-CoA hydratase: IHQ52_00480, IHQ52_06755, IHQ52_19820; 3-hydroxyacyl-CoA dehydrogenase / enoyl-CoA hydratase / 3-hydroxybutyryl-CoA epimerase: IHQ52_01820.
  3-Hydroxy-5-methylhex-4-enoyl-CoA => 5-Methyl-3-oxo-4-hexenoyl-CoA. 3-Hydroxy-5-methylhex-4-enoyl-CoA + NAD+ <=> 5-Methyl-3-oxo-4-hexenoyl-CoA + NADH + H+ (R08094, EC 1.1.1.35). Catalysed by 3-hydroxyacyl-CoA dehydrogenase / enoyl-CoA hydratase / 3-hydroxybutyryl-CoA epimerase: IHQ52_01820.
  5-Methyl-3-oxo-4-hexenoyl-CoA => 3-Methylcrotonyl-CoA. 5-Methyl-3-oxo-4-hexenoyl-CoA + CoA <=> 3-Methylcrotonyl-CoA + Acetyl-CoA (R08095, EC 2.3.1.16). Catalysed by acetyl-CoA acyltransferase: IHQ52_00310, IHQ52_00365, IHQ52_02515, IHQ52_13960, IHQ52_22890, IHQ52_23025.
  cis-2-Methyl-5-isopropylhexa-2,5-dienoyl-CoA => 3-Hydroxy-2,6-dimethyl-5-methylene-heptanoyl-CoA. cis-2-Methyl-5-isopropylhexa-2,5-dienoyl-CoA + H2O <=> 3-Hydroxy-2,6-dimethyl-5-methylene-heptanoyl-CoA (R06411, EC 4.2.1.17). Catalysed by enoyl-CoA hydratase: IHQ52_00480, IHQ52_06755, IHQ52_19820; 3-hydroxyacyl-CoA dehydrogenase / enoyl-CoA hydratase / 3-hydroxybutyryl-CoA epimerase: IHQ52_01820.
  trans-2-Methyl-5-isopropylhexa-2,5-dienoyl-CoA => 3-Hydroxy-2,6-dimethyl-5-methylene-heptanoyl-CoA. trans-2-Methyl-5-isopropylhexa-2,5-dienoyl-CoA + H2O <=> 3-Hydroxy-2,6-dimethyl-5-methylene-heptanoyl-CoA (R06412, EC 4.2.1.17). Catalysed by enoyl-CoA hydratase: IHQ52_00480, IHQ52_06755, IHQ52_19820; 3-hydroxyacyl-CoA dehydrogenase / enoyl-CoA hydratase / 3-hydroxybutyryl-CoA epimerase: IHQ52_01820.
  Links (R)-(+)-Citronellal and Citronellate. (R)-(+)-Citronellal + NAD+ + H2O <=> Citronellate + NADH + H+ (R08087, EC 1.2.1.-). Catalysed by citronellol/citronellal dehydrogenase: IHQ52_00760.
  Links (S)-(-)-Citronellal and Citronellate. (S)-(-)-Citronellal + NAD+ + H2O <=> Citronellate + NADH + H+ (R08096, EC 1.2.1.-). Catalysed by citronellol/citronellal dehydrogenase: IHQ52_00760.
  Links beta-Citronellol and (R)-(+)-Citronellal. beta-Citronellol + NAD+ <=> (R)-(+)-Citronellal + NADH + H+ (R10125, EC 1.1.1.-). Catalysed by citronellol/citronellal dehydrogenase: IHQ52_00760.
  Links (-)-Citronellol and (S)-(-)-Citronellal. (-)-Citronellol + NAD+ <=> (S)-(-)-Citronellal + NADH + H+ (R10126, EC 1.1.1.-). Catalysed by citronellol/citronellal dehydrogenase: IHQ52_00760.

The pathway described above: Pinene, camphor and geraniol degradation - Gordonia amicalis
KEGG pathway gami00907
Class: Metabolism > Metabolism of terpenoids and polyketides
